UDP-alpha-D-glucuronate biosynthesis in Phialophora macrospora

Class: Nucleotide-sugar biosynthesis. Proteins placed by automatic annotation (unreviewed entries).

Sub-pathway: UDP-alpha-D-glucuronate from UDP-alpha-D-glucose
Step 1 of 1: UDP-glucose 6-dehydrogenase (EC 1.1.1.22). Genes: PV04_04184 (A0A0D2FNQ6)
  UDP-alpha-D-glucose + 2 NAD(+) + H2O = UDP-alpha-D-glucuronate + 2 NADH + 3 H(+) [RHEA:23596]
